NAD biosynthesis in Microbulbifer agarilyticus GP101

Genome GCF_001999945.1 (Gammaproteobacteria); 6 of 9 orthologous groups present.

- NadB, Aspartate oxidase (COG0029; EC 1.4.3.16): Mag101_RS10545 (WP_077404516.1, 544 aa)
- NadA, Quinolinate synthase (COG0379; EC 2.5.1.72): Mag101_RS13765 (WP_077406183.1, 359 aa)
- NadC, Nicotinate-nucleotide pyrophosphorylase (COG0157; EC 2.4.2.19): Mag101_RS11945 (WP_077405258.1, 285 aa)
- NadD, Nicotinate mononucleotide adenylyltransferase (COG1057; EC 2.7.7.18): Mag101_RS04665 (WP_077401486.1, 218 aa)
- NadE, NAD+ synthase (COG0171; EC 6.3.1.5): Mag101_RS14360 (WP_077406475.1, 542 aa)
- PncC, Nicotinamide mononucleotide deamidase (COG1546; EC 3.5.1.42): Mag101_RS12140 (WP_077405333.1, 176 aa)
Not found in this genome: PncB (COG1488), NadR (COG1056), NadR3 (COG3172)
